Organism: Halomonas icarae. Proteins placed by automatic annotation (unreviewed entries).

Member: glycerol-3-phosphate dehydrogenase [NAD(P)(+)] (EC 1.1.1.94); glycerol-3-phosphate dehydrogenase (NAD(+)) (EC 1.1.1.8). Genes: gpsA (GRB80_07945, A0A7X4VYU7)
  sn-glycerol 3-phosphate + NAD(+) = dihydroxyacetone phosphate + NADH + H(+) [RHEA:11092]
  sn-glycerol 3-phosphate + NADP(+) = dihydroxyacetone phosphate + NADPH + H(+) [RHEA:11096]

Pathway: glycerophospholipid metabolism (membrane lipid metabolism) in Halomonas icarae.
